# Protein biosynthesis > ribosome biogenesis > large ribosomal subunit (LSU) > LSU processome > pre-60S ribosomal subunit nuclear export > export factor (ARX1)

Organism: Phyllostachys edulis
Source: MapMan bin assignment (PLAZA 5.0)

Genes assigned to this bin (1):
- PH02Gene40972

Identifier: 17.1.2.2.2.2
Parent bin: Protein biosynthesis > ribosome biogenesis > large ribosomal subunit (LSU) > LSU processome > pre-60S ribosomal subunit nuclear export
